MapMan bin: RNA processing > organelle machinery > RNA modification > C-to-U RNA editing > PPR-type RNA editing factor activities > RNA editing factor (DOT4)
Species: Brassica rapa
Database: MapMan bin assignment (PLAZA 5.0)
Identifier: 16.11.3.3.4.59
Parent bin: RNA processing > organelle machinery > RNA modification > C-to-U RNA editing > PPR-type RNA editing factor activities

Genes assigned to this bin (1):
- BraA01t01023Z
